Organism: Puma concolor. Proteins placed by automatic annotation (unreviewed entries).

Sub-pathway: S-methyl-5-thio-alpha-D-ribose 1-phosphate from S-methyl-5'-thioadenosine (phosphorylase route)
Step 1 of 1: S-methyl-5'-thioadenosine phosphorylase (EC 2.4.2.28). Genes: MTAP (A0A6P6GVM8)
  S-methyl-5'-thioadenosine + phosphate = 5-(methylsulfanyl)-alpha-D-ribose 1-phosphate + adenine [RHEA:11852]

Sub-pathway: L-methionine from S-methyl-5-thio-alpha-D-ribose 1-phosphate
Step 2 of 6: methylthioribulose 1-phosphate dehydratase (EC 4.2.1.109). Genes: APIP (A0A6P6I987)
  5-(methylsulfanyl)-D-ribulose 1-phosphate = 5-methylsulfanyl-2,3-dioxopentyl phosphate + H2O [RHEA:15549]
Step 3 of 6: acireductone synthase (EC 3.1.3.77). Genes: ENOPH1 (A0A6P6HNC3)
  5-methylsulfanyl-2,3-dioxopentyl phosphate + H2O = 1,2-dihydroxy-5-(methylsulfanyl)pent-1-en-3-one + phosphate [RHEA:21700]

Pathway: L-methionine biosynthesis via salvage pathway (amino-acid biosynthesis) in Puma concolor.
